dilated cardiomyopathy 1LL
Mus musculus, Rat Genome Database disease ontology annotations

A dilated cardiomyopathy that has material basis in heterozygous mutation in the PRDM16 gene on chromosome 1p36.

Identifier: DOID:0081157
Synonyms: CMD1LL; PRDM16-RELATED CONDITION; PRDM16-RELATED CONGENITAL HEART DISEASE
Parent terms: is a autosomal dominant disease; is a Dilated Cardiomyopathy with Left Ventricular Noncompaction
Evidence codes: ISO sequence orthology

Genes annotated directly (1):
- Prdm16 (PR domain containing 16): ISO from OMIM; ISO from ClinVar PMID:16199547
